One subsystem of EMBL GEMs Nocardia acidivorans NBRC 108247, a genome-scale metabolic model of Nocardia acidivorans NBRC 108247: 6 reactions and 6 genes.
The model file names no subsystems; reactions are grouped by the subsystem or pathway that their identifiers have in BiGG, VMH, KEGG or MetaCyc, so a group may be only a fragment of its pathway.

- L-Lysine + O2 -> CO2 + H+ + H2O + 5-Aminopentanamide in the cytosol. Lysine oxygenase (EC 1.13.12.2), encoded by WP_067561683.1.
- H2O + 5-Aminopentanamide -> 5-Aminopentanoate + Ammonia in the cytosol. APENTAMAH (EC 3.5.1.30), encoded by WP_084514527.1.
- 2-Oxoglutarate + 5-Aminopentanoate <-> L-Glutamate + 5-Oxopentanoate in the cytosol. 5-aminopentanoate:2-oxoglutarate aminotransferase (EC 2.6.1.48), encoded by WP_067568060.1.
- H2O + NAD+ + 5-Oxopentanoate -> 2 H+ + NADH + Glutarate in the cytosol. Glutarate-semialdehyde:NAD+ oxidoreductase (EC 1.2.1.20), encoded by WP_067561689.1 or WP_067573509.1.
- ATP + CoA + Glutarate -> ADP + Phosphate + Glutaryl-CoA in the cytosol. Glutaryl-CoA synthetase (EC 6.2.1.6), no gene assigned.
- FAD + H+ + Glutaryl-CoA -> Crotonoyl-CoA + CO2 + FADH2 in the cytosol. Glutaryl-CoA dehydrogenase (citosol) (EC 1.3.99.7), encoded by WP_067573595.1.

Genes: WP_084514527.1, WP_067568060.1, WP_067573595.1, WP_067561683.1, WP_067561689.1, WP_067573509.1

Subsystem: Lysine metabolism